L-proline degradation into L-glutamate in Cribrihabitans marinus

Class: Amino-acid degradation. Proteins placed by automatic annotation (unreviewed entries).

Sub-pathway: L-glutamate from L-proline
Step 2 of 2: L-glutamate gamma-semialdehyde dehydrogenase (EC 1.2.1.88); proline dehydrogenase (EC 1.5.5.2). Genes: SAMN05444007_106147 (A0A1H7ARL7)
  L-glutamate 5-semialdehyde + NAD(+) + H2O = L-glutamate + NADH + 2 H(+) [RHEA:30235]
  L-proline + a quinone = (S)-1-pyrroline-5-carboxylate + a quinol + H(+) [RHEA:23784]
